Glutathione metabolism in Dickeya parazeae Ech586

Class: Sulfur metabolism. Proteins placed by automatic annotation (unreviewed entries).

Member: gamma-glutamyltransferase (EC 2.3.2.2); glutathione gamma-glutamate hydrolase (EC 3.4.19.13). Genes: Dd586_2691 (D2BRY5)
  an N-terminal (5-L-glutamyl)-[peptide] + an alpha-amino acid = 5-L-glutamyl amino acid + an N-terminal L-alpha-aminoacyl-[peptide] [RHEA:23904]
  glutathione + H2O = L-cysteinylglycine + L-glutamate [RHEA:28807]
  an S-substituted glutathione + H2O = an S-substituted L-cysteinylglycine + L-glutamate [RHEA:59468]
